A KEGG organism pathway
Organism: Brucella pinnipedialis B2/94 (Prokaryotes > Bacteria > Alphaproteobacteria > Brucella)
The steps and any description are KEGG's general ones. This genome's genes are matched to them by orthology.

## Reactions
- Palmitoyl-CoA => Hexadecanoic acid. Palmitoyl-CoA + H2O <=> CoA + Hexadecanoic acid (R01274, EC 3.1.2.2, 3.1.2.20, 3.1.2.-). Catalysed by acyl-CoA thioesterase I: BPI_I86; acyl-CoA thioesterase II: tesB (BPI_I1957); acyl-CoA thioesterase: BPI_I1564.

The pathway described above: Biosynthesis of unsaturated fatty acids - Brucella pinnipedialis B2/94
KEGG pathway bpp01040
Class: Metabolism > Lipid metabolism
